Pathway: Purine metabolism - Martes martes (European pine marten)
KEGG pathway mmaq00230
Organism: Martes martes (European pine marten)
The steps and any description are KEGG's general ones. This genome's genes are matched to them by orthology.
Only part of this genome's gene assignments is listed here.
Class: Metabolism > Nucleotide metabolism

Guanine ribonucleotide degradation, GMP => Urate (module M00959, partly present)
Step 1: GMP => Guanosine. GMP + H2O <=> Guanosine + Orthophosphate (R01227, EC 3.1.3.5). Catalysed by 5'-nucleotidase: NT5C1A (308342337), LOC308349172 (308349172), NT5C2 (308355300), NT5C (308356862), NT5M (308357285).
Step 2: Guanosine <=> Guanine. Reaction R02147.
Step 3: Guanine => Xanthine. Guanine + H2O <=> Xanthine + Ammonia (R01676, EC 3.5.4.3). Catalysed by guanine deaminase: GDA (308353711).
Step 4: Xanthine => Urate. Xanthine + NAD+ + H2O <=> Urate + NADH + H+ (R02103, EC 1.17.1.4). Catalysed by xanthine dehydrogenase/oxidase: XDH (308349445). Alternatively: Xanthine + H2O + Oxygen <=> Urate + Hydrogen peroxide (R02107, EC 1.17.3.2). Catalysed by xanthine dehydrogenase/oxidase: XDH.

Further reactions
- 5-Phosphoribosylamine => 5'-Phosphoribosylglycinamide. ATP + 5-Phosphoribosylamine + Glycine <=> ADP + Orthophosphate + 5'-Phosphoribosylglycinamide (R04144, EC 6.3.4.13). Catalysed by phosphoribosylamine--glycine ligase / phosphoribosylglycinamide formyltransferase / phosphoribosylformylglycinamidine cyclo-ligase: GART (308338135).
- 5'-Phosphoribosylglycinamide => 5'-Phosphoribosyl-N-formylglycinamide. 10-Formyltetrahydrofolate + 5'-Phosphoribosylglycinamide <=> Tetrahydrofolate + 5'-Phosphoribosyl-N-formylglycinamide (R04325, EC 2.1.2.2). Catalysed by phosphoribosylamine--glycine ligase / phosphoribosylglycinamide formyltransferase / phosphoribosylformylglycinamidine cyclo-ligase: GART.
- 5'-Phosphoribosyl-N-formylglycinamide => 2-(Formamido)-N1-(5'-phosphoribosyl)acetamidine. ATP + 5'-Phosphoribosyl-N-formylglycinamide + L-Glutamine + H2O <=> ADP + Orthophosphate + 2-(Formamido)-N1-(5'-phosphoribosyl)acetamidine + L-Glutamate (R04463, EC 6.3.5.3). Catalysed by phosphoribosylformylglycinamidine synthase: PFAS (308356608).
- 2-(Formamido)-N1-(5'-phosphoribosyl)acetamidine => Aminoimidazole ribotide. ATP + 2-(Formamido)-N1-(5'-phosphoribosyl)acetamidine <=> ADP + Orthophosphate + Aminoimidazole ribotide (R04208, EC 6.3.3.1). Catalysed by phosphoribosylamine--glycine ligase / phosphoribosylglycinamide formyltransferase / phosphoribosylformylglycinamidine cyclo-ligase: GART.
- IMP => Inosine. IMP + H2O <=> Inosine + Orthophosphate (R01126, EC 3.1.3.5). Catalysed by 5'-nucleotidase: NT5C1A, LOC308349172, NT5C2, NT5C, NT5M.
- AMP => Adenosine. AMP + H2O <=> Adenosine + Orthophosphate (R00183, EC 3.1.3.5). Catalysed by 5'-nucleotidase: NT5C1A, LOC308349172, NT5C2, NT5C, NT5M.
- Hypoxanthine => Xanthine. Hypoxanthine + NAD+ + H2O <=> Xanthine + NADH + H+ (R01768, EC 1.17.1.4). Catalysed by xanthine dehydrogenase/oxidase: XDH.
- Hypoxanthine => Xanthine. Hypoxanthine + Oxygen + H2O <=> Xanthine + Hydrogen peroxide (R01769, EC 1.17.3.2). Catalysed by xanthine dehydrogenase/oxidase: XDH.
- Allantoate <=> Urea. Allantoate + H2O <=> (S)-Ureidoglycolate + Urea (R02422, EC 3.5.3.4). Catalysed by allantoicase: ALLC (308349361).
- IMP => N6-(1,2-Dicarboxyethyl)-AMP. GTP + IMP + L-Aspartate <=> GDP + Orthophosphate + N6-(1,2-Dicarboxyethyl)-AMP (R01135, EC 6.3.4.4). Catalysed by adenylosuccinate synthase: ADSS1 (308345790), ADSS2 (308355694).
- Xanthosine 5'-phosphate => GMP. ATP + Xanthosine 5'-phosphate + Ammonia <=> AMP + Diphosphate + GMP (R01230, EC 6.3.5.2). Catalysed by GMP synthase (glutamine-hydrolysing): GMPS (308350242).
- Xanthosine 5'-phosphate => GMP. ATP + Xanthosine 5'-phosphate + L-Glutamine + H2O <=> AMP + Diphosphate + GMP + L-Glutamate (R01231, EC 6.3.5.2). Catalysed by GMP synthase (glutamine-hydrolysing): GMPS.
- 1-(5'-Phosphoribosyl)-5-amino-4-imidazolecarboxamide <=> 5-Amino-4-imidazolecarboxyamide. 1-(5'-Phosphoribosyl)-5-amino-4-imidazolecarboxamide + Diphosphate <=> 5-Amino-4-imidazolecarboxyamide + 5-Phospho-alpha-D-ribose 1-diphosphate (R04378, EC 2.4.2.7). Catalysed by adenine phosphoribosyltransferase: APRT (308357794).
- Hypoxanthine => IMP. IMP + Diphosphate <=> Hypoxanthine + 5-Phospho-alpha-D-ribose 1-diphosphate (R01132, EC 2.4.2.8). Catalysed by hypoxanthine phosphoribosyltransferase: HPRT1 (308337739), LOC308353002 (308353002).
- dAMP <=> Deoxyadenosine. dAMP + H2O <=> Deoxyadenosine + Orthophosphate (R02088, EC 3.1.3.5, 3.1.3.89). Catalysed by 5'-nucleotidase: NT5C1A, LOC308349172, NT5C2, NT5C, NT5M; 5'-deoxynucleotidase: HDDC2 (308344838).
- Adenine => 8-Hydroxyadenine. Adenine + NAD+ + H2O <=> 8-Hydroxyadenine + NADH + H+ (R12987, EC 1.17.1.4). Catalysed by xanthine dehydrogenase/oxidase: XDH.
- 8-Hydroxyadenine => 2,8-Dihydroxyadenine. 8-Hydroxyadenine + NAD+ + H2O <=> 2,8-Dihydroxyadenine + NADH + H+ (R12988, EC 1.17.1.4). Catalysed by xanthine dehydrogenase/oxidase: XDH.
- 8-Hydroxyadenine => 2,8-Dihydroxyadenine. 8-Hydroxyadenine + H2O + Oxygen <=> 2,8-Dihydroxyadenine + Hydrogen peroxide (R12990, EC 1.17.3.2). Catalysed by xanthine dehydrogenase/oxidase: XDH.
- Adenine => 8-Hydroxyadenine. Adenine + H2O + Oxygen <=> 8-Hydroxyadenine + Hydrogen peroxide (R12989, EC 1.17.3.2). Catalysed by xanthine dehydrogenase/oxidase: XDH.
- AMP <=> Adenine. AMP + Diphosphate <=> Adenine + 5-Phospho-alpha-D-ribose 1-diphosphate (R00190, EC 2.4.2.7). Catalysed by adenine phosphoribosyltransferase: APRT.
- Adenosine <=> AMP. ATP + Adenosine <=> ADP + AMP (R00185, EC 2.7.1.20). Catalysed by adenosine kinase: ADK (308354807).
- Xanthine => Xanthosine 5'-phosphate. Xanthosine 5'-phosphate + Diphosphate <=> Xanthine + 5-Phospho-alpha-D-ribose 1-diphosphate (R02142, EC 2.4.2.8). Catalysed by hypoxanthine phosphoribosyltransferase: HPRT1, LOC308353002.
- Xanthosine 5'-phosphate => Xanthosine. Xanthosine 5'-phosphate + H2O <=> Xanthosine + Orthophosphate (R02719, EC 3.1.3.5). Catalysed by 5'-nucleotidase: NT5C1A, LOC308349172, NT5C2, NT5C, NT5M.
- ADP => AMP. ADP + H2O <=> AMP + Orthophosphate (R00122, EC 3.6.1.5). Catalysed by apyrase: ENTPD3 (308342632), ENTPD8 (308352834), ENTPD1 (308354768).
- ADP => dADP. dADP + Thioredoxin disulfide + H2O <=> Thioredoxin + ADP (R02017, EC 1.17.4.1). Catalysed by ribonucleoside-diphosphate reductase subunit M2: RRM2B (308341109), RRM2 (308348744).
- ATP => ADP. ATP + H2O <=> ADP + Orthophosphate (R00086, EC 3.6.1.5). Catalysed by apyrase: ENTPD3, ENTPD8, ENTPD1.
- ATP => AMP. ATP + H2O <=> AMP + Diphosphate (R00087, EC 3.6.1.9). Catalysed by ectonucleotide pyrophosphatase/phosphodiesterase family member 1/3: ENPP3 (308344093), ENPP1 (308344745).
- ATP => 3',5'-Cyclic AMP. ATP <=> 3',5'-Cyclic AMP + Diphosphate (R00089, EC 4.6.1.1). Catalysed by adenylate cyclase 1: ADCY1 (308352749); adenylate cyclase 2: ADCY2 (308342808); adenylate cyclase 3: ADCY3 (308349785); adenylate cyclase 4: ADCY4 (308345989); adenylate cyclase 5: ADCY5 (308346450).
- 3',5'-Cyclic AMP => AMP. 3',5'-Cyclic AMP + H2O <=> AMP (R00191, EC 3.1.4.17, 3.1.4.53). Catalysed by cAMP-specific phosphodiesterase 4: PDE4B (308340856), PDE4D (308342777), PDE4C (308343975), PDE4A (308344803); dual 3',5'-cyclic-AMP and -GMP phosphodiesterase 11: PDE11A (308340258); calcium/calmodulin-dependent 3',5'-cyclic nucleotide phosphodiesterase: PDE1A (308339606), PDE1B (308348465), PDE1C (308352771); high affinity cAMP-specific and IBMX-insensitive 3',5'-cyclic phosphodiesterase 8: PDE8B (308342804), PDE8A (308345612); cAMP and cAMP-inhibited cGMP 3',5'-cyclic phosphodiesterase 10: PDE10A (308344658).
- GMP => IMP. IMP + Ammonia + NADP+ <=> GMP + NADPH + H+ (R01134, EC 1.7.1.7). Catalysed by GMP reductase: GMPR (308344631), GMPR2 (308345387).
- Guanine => GMP. GMP + Diphosphate <=> Guanine + 5-Phospho-alpha-D-ribose 1-diphosphate (R01229, EC 2.4.2.8). Catalysed by hypoxanthine phosphoribosyltransferase: HPRT1, LOC308353002.
- GDP => GMP. GDP + H2O <=> GMP + Orthophosphate (R00328, EC 3.6.1.5). Catalysed by apyrase: ENTPD3, ENTPD8, ENTPD1.
- GDP => dGDP. dGDP + Thioredoxin disulfide + H2O <=> GDP + Thioredoxin (R02019, EC 1.17.4.1). Catalysed by ribonucleoside-diphosphate reductase subunit M2: RRM2B, RRM2.
- dGMP <=> Deoxyguanosine. dGMP + H2O <=> Deoxyguanosine + Orthophosphate (R01968, EC 3.1.3.5, 3.1.3.89). Catalysed by 5'-nucleotidase: NT5C1A, LOC308349172, NT5C2, NT5C, NT5M; 5'-deoxynucleotidase: HDDC2.
- GTP => GDP. GTP + H2O <=> GDP + Orthophosphate (R00335, EC 3.6.1.5). Catalysed by apyrase: ENTPD3, ENTPD8, ENTPD1.
- GTP => GMP. GTP + H2O <=> GMP + Diphosphate (R00426, EC 3.6.1.9). Catalysed by ectonucleotide pyrophosphatase/phosphodiesterase family member 1/3: ENPP3, ENPP1.
- GTP => 3',5'-Cyclic GMP. GTP <=> 3',5'-Cyclic GMP + Diphosphate (R00434, EC 4.6.1.1, 4.6.1.2). Catalysed by adenylate cyclase 1: ADCY1; adenylate cyclase 2: ADCY2; adenylate cyclase 3: ADCY3; adenylate cyclase 4: ADCY4; adenylate cyclase 5: ADCY5; guanylate cyclase soluble subunit alpha: GUCY1A1 (308339141), GUCY1A2 (308351832); heat-stable enterotoxin receptor: GUCY2C (308346919); guanylate cyclase 2D/E: LOC308350902 (308350902), GUCY2D (308356638).
- 3',5'-Cyclic GMP => GMP. 3',5'-Cyclic GMP + H2O <=> GMP (R01234, EC 3.1.4.17, 3.1.4.35). Catalysed by rod cGMP-specific 3',5'-cyclic phosphodiesterase subunit alpha: PDE6A (308343577); dual 3',5'-cyclic-AMP and -GMP phosphodiesterase 11: PDE11A; calcium/calmodulin-dependent 3',5'-cyclic nucleotide phosphodiesterase: PDE1A, PDE1B, PDE1C; rod cGMP-specific 3',5'-cyclic phosphodiesterase subunit beta: PDE6B (308359624); cone cGMP-specific 3',5'-cyclic phosphodiesterase subunit alpha': PDE6C (308355225); retinal rod rhodopsin-sensitive cGMP 3',5'-cyclic phosphodiesterase subunit delta: PDE6D (308339898); retinal rod rhodopsin-sensitive cGMP 3',5'-cyclic phosphodiesterase subunit gamma: PDE6G (308356514); high affinity cGMP-specific 3',5'-cyclic phosphodiesterase 9: PDE9A (308351418); cGMP-specific 3',5'-cyclic phosphodiesterase: PDE5A (308338119); cAMP and cAMP-inhibited cGMP 3',5'-cyclic phosphodiesterase 10: PDE10A.
- P1,P3-Bis(5'-adenosyl) triphosphate => ADP. P1,P3-Bis(5'-adenosyl) triphosphate + H2O <=> ADP + AMP (R00187, EC 3.6.1.29). Catalysed by bis(5'-adenosyl)-triphosphatase: FHIT (308348916); ectonucleotide pyrophosphatase/phosphodiesterase family member 4: ENPP4 (308344752).
- ITP => IDP. ITP + H2O <=> IDP + Orthophosphate (R00719, EC 3.6.1.5). Catalysed by apyrase: ENTPD3, ENTPD8, ENTPD1.
- IDP => IMP. IDP + H2O <=> IMP + Orthophosphate (R00961, EC 3.6.1.5). Catalysed by apyrase: ENTPD3, ENTPD8, ENTPD1.
- ADP-ribose => D-Ribose 5-phosphate. ADP-ribose + H2O <=> AMP + D-Ribose 5-phosphate (R01054, EC 3.6.1.13). Catalysed by ADP-ribose diphosphatase / 8-oxo-dGDP phosphatase / ADP-D-ribose pyrophosphorylase: NUDT5 (308347212).
- alpha-D-Ribose 1-phosphate <=> D-Ribose 5-phosphate (R01057, EC 5.4.2.2). Catalysed by phosphoglucomutase: PGM1 (308342291).

Modules complete in this genome
- De novo purine biosynthesis, PRPP + glutamine => IMP (M00048)
- Adenine ribonucleotide biosynthesis, IMP => ADP,ATP (M00049)
